EMBL GEMs Novosphingobium barchaimii LL02: Transport
Organism: Novosphingobium barchaimii LL02
61 reactions and 37 genes.
The model file names no subsystems; reactions are grouped by the subsystem or pathway that their identifiers have in BiGG, VMH, KEGG or MetaCyc, so a group may be only a fragment of its pathway.

1. 2 Phosphoglycolate transport inout via proton symport
   H+ [extracellular space] + 2-Phosphoglycolate [extracellular space] <-> 2-Phosphoglycolate [cytosol] + H+ [cytosol]

2. Adenosine transport in via proton symport
   Adenosine [extracellular space] + H+ [extracellular space] -> Adenosine [cytosol] + H+ [cytosol]
   Genes: WP_059152372.1

3. L-arabinose transport via proton symport
   L-Arabinose [extracellular space] + H+ [extracellular space] <-> L-Arabinose [cytosol] + H+ [cytosol]
   Genes: WP_059153398.1

4. L aspartate reversible transport via proton symport
   L-Aspartate [extracellular space] + H+ [extracellular space] <-> L-Aspartate [cytosol] + H+ [cytosol]
   Genes: WP_059152530.1

5. R R  butanediol transport
   R R 2 3 Butanediol [cytosol] <-> R R 2 3 Butanediol [extracellular space]

6. Cadminum transport out via antiport
   Cadmium [cytosol] + H+ [extracellular space] + Potassium [extracellular space] -> H+ [cytosol] + Potassium [cytosol] + Cadmium [extracellular space]
   Genes: WP_059149657.1

7. Citrate transport in via Ni complex
   Citrate [extracellular space] + H+ [extracellular space] + Nickel [extracellular space] -> Citrate [cytosol] + H+ [cytosol] + Nickel [cytosol]

8. Cobalt (Co+2) transport via diffusion (extracellular to cytoplasm)
   Co2+ [cytosol] <-> Co2+ [extracellular space]
   Genes: WP_059151309.1

9. Chromate transport out via proton antiport
   H+ [extracellular space] + Chromate [cytosol] -> H+ [cytosol] + Chromate [extracellular space]
   Genes: WP_059153734.1

10. Copper export via ATPase, EC 3.6.3.4
   ATP [cytosol] + Cu2+ [cytosol] + H2O [cytosol] -> ADP [cytosol] + H+ [cytosol] + Phosphate [cytosol] + Cu2+ [extracellular space]
   Genes: WP_021243454.1 or WP_051187041.1

11. L cystine transport via ABC system
   ATP [cytosol] + H2O [cytosol] + L-Cystathionine [extracellular space] -> ADP [cytosol] + L-Cystathionine [cytosol] + H+ [cytosol] + Phosphate [cytosol]

12. Cytidine transport in via proton symport
   Cytidine [extracellular space] + H+ [extracellular space] -> Cytidine [cytosol] + H+ [cytosol]
   Genes: WP_059152372.1

13. Diacetyl transport out via proton antiport
   H+ [extracellular space] + Diacetyl [cytosol] -> H+ [cytosol] + Diacetyl [extracellular space]

14. Dextrin transport in via proton symport
   H+ [extracellular space] + Dextrin [extracellular space] -> H+ [cytosol] + Dextrin [cytosol]

15. Iron (II) transport via ABC system
   ATP [cytosol] + H2O [cytosol] + Fe2+ [extracellular space] -> ADP [cytosol] + Fe2+ [cytosol] + H+ [cytosol] + Phosphate [cytosol]
   Genes: WP_059150447.1

16. D-fructose transport via PEP:Pyr PTS
   Phosphoenolpyruvate [cytosol] + D-Fructose [extracellular space] -> D-Fructose 1-phosphate [cytosol] + Pyruvate [cytosol]
   Genes: WP_059152856.1 or (WP_059151127.1 and WP_059151129.1)

17. D-fructose transport in via proton symport (periplasm)
   D-Fructose [periplasm] + H+ [periplasm] -> D-Fructose [cytosol] + H+ [cytosol]
   Genes: WP_059151136.1

18. Fumarate reversible transport via symport
   Fumarate [extracellular space] + H+ [extracellular space] <-> Fumarate [cytosol] + H+ [cytosol]
   Genes: WP_059152530.1

19. D-galactonate transport via proton symport, reversible
   D-Galactonate [extracellular space] + H+ [extracellular space] <-> D-Galactonate [cytosol] + H+ [cytosol]
   Genes: WP_082699658.1

20. Galactarate transport in via proton symport
   H+ [extracellular space] + D Galactarate [extracellular space] -> H+ [cytosol] + D Galactarate [cytosol]
   Genes: WP_059151154.1

21. D galactose transport in via proton symport
   D-Galactose [extracellular space] + H+ [extracellular space] -> D-Galactose [cytosol] + H+ [cytosol]
   Genes: WP_059152435.1

22. D-galacturonate transport via proton symport, reversible
   D-Galacturonate [extracellular space] + H+ [extracellular space] <-> D-Galacturonate [cytosol] + H+ [cytosol]
   Genes: WP_059151470.1

23. D-gluconate transport via proton symport, reversible
   D-Gluconate [extracellular space] + H+ [extracellular space] <-> D-Gluconate [cytosol] + H+ [cytosol]

24. D-glucuronate transport via proton symport, reversible
   D-Glucuronate [extracellular space] + H+ [extracellular space] <-> D-Glucuronate [cytosol] + H+ [cytosol]
   Genes: WP_059151470.1

25. Glucan transport via ATP transporter
   ATP [cytosol] + H2O [cytosol] + Beta-1,3/1,4-glucan (Barley, n=6, Glc beta1->3,4 Glc) [extracellular space] -> ADP [cytosol] + H+ [cytosol] + Phosphate [cytosol] + Beta-1,3/1,4-glucan (Barley, n=6, Glc beta1->3,4 Glc) [cytosol]

26. Glucan transport via ATP transporter
   ATP [cytosol] + H2O [cytosol] + Beta-1,3/1,4-glucan (Barley, n=4, Glc beta1->3,4 Glc) [extracellular space] -> ADP [cytosol] + H+ [cytosol] + Phosphate [cytosol] + Beta-1,3/1,4-glucan (Barley, n=4, Glc beta1->3,4 Glc) [cytosol]

27. L glutamate transport via proton symport  reversible
   L-Glutamate [extracellular space] + H+ [extracellular space] <-> L-Glutamate [cytosol] + H+ [cytosol]
   Genes: WP_059152530.1 or WP_059152531.1

28. Na+/glutamate symport
   L-Glutamate [extracellular space] + Sodium [extracellular space] -> L-Glutamate [cytosol] + Sodium [cytosol]
   Genes: WP_059152530.1

29. Glycine betaine transport via proton symport, reversible
   Glycine betaine [extracellular space] + H+ [extracellular space] <-> Glycine betaine [cytosol] + H+ [cytosol]

30. Hexadecanoate transport via proton symport
   H+ [periplasm] + Hexadecanoate (n-C16:0) [periplasm] -> H+ [cytosol] + Hexadecanoate (n-C16:0) [cytosol]
   Genes: WP_059150425.1

31. Hexanesulfonate transport via ABC system
   ATP [cytosol] + H2O [cytosol] + Hexanesulfonate [extracellular space] -> ADP [cytosol] + H+ [cytosol] + Phosphate [cytosol] + Hexanesulfonate [cytosol]

32. Indoleacetaldehyde transport  extracellular
   Indole 3 acetaldehyde [cytosol] <-> Indole 3 acetaldehyde [extracellular space]

33. Inositol transport in via proton symport
   H+ [extracellular space] + Myo-Inositol [extracellular space] <-> H+ [cytosol] + Myo-Inositol [cytosol]

34. L LACt3
   L-Lactate [cytosol] + H+ [extracellular space] -> H+ [cytosol] + L-Lactate [extracellular space]
   Genes: WP_059153092.1

35. Laminoribiose transport via ABC-transporter
   ATP [cytosol] + H2O [cytosol] + Laminaribiose [extracellular space] -> ADP [cytosol] + H+ [cytosol] + Phosphate [cytosol] + Laminaribiose [cytosol]

36. L malate reversible transport via proton symport
   H+ [extracellular space] + L-Malate [extracellular space] <-> H+ [cytosol] + L-Malate [cytosol]
   Genes: WP_059152530.1

37. Malate transport via diffusion (periplasm to cytosol)
   H+ [periplasm] + L-Malate [periplasm] <-> H+ [cytosol] + L-Malate [cytosol]

38. MALTHPabc
   ATP [cytosol] + H2O [cytosol] + Maltoheptaose [extracellular space] -> ADP [cytosol] + H+ [cytosol] + Maltoheptaose [cytosol] + Phosphate [cytosol]

39. Maltohexaose transport via ABC system
   ATP [cytosol] + H2O [cytosol] + Maltohexaose [extracellular space] -> ADP [cytosol] + H+ [cytosol] + Maltohexaose [cytosol] + Phosphate [cytosol]

40. Magnesium transport in/out via permease (no H+)
   Magnesium [extracellular space] -> Magnesium [cytosol]
   Genes: WP_059151309.1 or WP_059151813.1 or WP_059152698.1

41. Manganese transport in via proton symport
   H+ [extracellular space] + Mn2+ [extracellular space] -> H+ [cytosol] + Mn2+ [cytosol]

42. Sodium proton antiporter (H:NA is 2)
   Sodium [cytosol] + 2 H+ [extracellular space] -> 2 H+ [cytosol] + Sodium [extracellular space]
   Genes: WP_059152097.1

43. Nitrate transport in via proton symport
   H+ [extracellular space] + Nitrate [extracellular space] -> H+ [cytosol] + Nitrate [cytosol]
   Genes: WP_059153123.1

44. Octadecanoate transport via proton symport
   H+ [periplasm] + Octadecanoate (n-C18:0) [periplasm] -> H+ [cytosol] + Octadecanoate (n-C18:0) [cytosol]
   Genes: WP_082699793.1

45. Octadecenoate transport via proton symport
   H+ [periplasm] + Octadecenoate (n-C18:1) [periplasm] -> H+ [cytosol] + Octadecenoate (n-C18:1) [cytosol]
   Genes: WP_082699793.1

46. Pdima translocase
   Phthiocerol dimycocerosate A (Mtb) [cytosol] -> Phthiocerol dimycocerosate A (Mtb) [extracellular space]

47. Phosphate transport via ABC system, EC 3.6.3.27
   ATP [cytosol] + H2O [cytosol] + Phosphate [extracellular space] -> ADP [cytosol] + H+ [cytosol] + 2 Phosphate [cytosol]
   Genes: WP_082699755.1 or (WP_059151682.1 and WP_059151683.1 and WP_059151684.1 and WP_082699755.1)

48. QUINtex
   Quinate [extracellular space] <-> Quinate [periplasm]
   Genes: WP_059151220.1

49. Nicotinamide riboside transport into periplasm
   N Ribosylnicotinamide C11H15N2O5 [extracellular space] -> N Ribosylnicotinamide C11H15N2O5 [periplasm]

50. Nicotinamide riboside transport
   N Ribosylnicotinamide C11H15N2O5 [periplasm] -> N Ribosylnicotinamide C11H15N2O5 [cytosol]
   Genes: WP_059152205.1

51. SKMt2
   H+ [extracellular space] + Shikimate [extracellular space] <-> H+ [cytosol] + Shikimate [cytosol]
   Genes: WP_059152756.1

52. Sulfate transport in via proton symport
   H+ [extracellular space] + Sulfate [extracellular space] -> H+ [cytosol] + Sulfate [cytosol]
   Genes: WP_059151928.1

53. Sulfur diffusion
   Sulfur [extracellular space] <-> Sulfur [cytosol]
   Genes: none (spontaneous)

54. Sulfate transport via ABC system, EC 3.6.3.25
   ATP [cytosol] + H2O [cytosol] + Sulfate [extracellular space] -> ADP [cytosol] + H+ [cytosol] + Phosphate [cytosol] + Sulfate [cytosol]
   Genes: WP_059151491.1

55. Thymidine transport in via proton symport
   H+ [extracellular space] + Thymidine [extracellular space] -> H+ [cytosol] + Thymidine [cytosol]
   Genes: WP_059152372.1

56. Thiosulfate transport via ABC system, EC 3.6.3.25
   ATP [cytosol] + H2O [cytosol] + Thiosulfate [extracellular space] -> ADP [cytosol] + H+ [cytosol] + Phosphate [cytosol] + Thiosulfate [cytosol]
   Genes: WP_059151491.1

57. Xanthine transport in via proton symport
   H+ [extracellular space] + Xanthine [extracellular space] -> H+ [cytosol] + Xanthine [cytosol]
   Genes: WP_059151573.1

58. Calcium transport inout via proton antiporter
   Calcium [cytosol] + H+ [extracellular space] <-> H+ [cytosol] + Calcium [extracellular space]
   Genes: WP_082699859.1

59. Citrate transport in via Ca complex
   Calcium [extracellular space] + Citrate [extracellular space] + H+ [extracellular space] -> Calcium [cytosol] + Citrate [cytosol] + H+ [cytosol]
   Genes: WP_059150591.1

60. Citrate transport in via Zn complex
   Citrate [extracellular space] + H+ [extracellular space] + Zinc [extracellular space] -> Citrate [cytosol] + H+ [cytosol] + Zinc [cytosol]

61. Zinc transport out via antiport
   Zinc [cytosol] + H+ [extracellular space] + Potassium [extracellular space] -> H+ [cytosol] + Potassium [cytosol] + Zinc [extracellular space]
   Genes: WP_059149657.1

Genes: WP_059152372.1, WP_059153398.1, WP_059152530.1, WP_082699859.1, WP_059149657.1, WP_059150591.1, WP_059151309.1, WP_059153734.1, WP_021243454.1, WP_051187041.1, WP_059150447.1, WP_059152856.1, WP_059151127.1, WP_059151129.1, WP_059151136.1, WP_082699658.1, WP_059151154.1, WP_059152435.1, WP_059151470.1, WP_059152531.1, WP_059150425.1, WP_059153092.1, WP_059151813.1, WP_059152698.1, WP_059152097.1, WP_059153123.1, WP_082699793.1, WP_082699755.1, WP_059151682.1, WP_059151683.1, WP_059151684.1, WP_059151220.1, WP_059152205.1, WP_059152756.1, WP_059151928.1, WP_059151491.1, WP_059151573.1